# Fructose and mannose metabolism - Nautilia sp. PV-1
KEGG pathway nap00051
Organism: Nautilia sp. PV-1 (Prokaryotes > Bacteria > Campylobacterota > Nautilia)
Projected from a reference pathway through KEGG orthologs, so not all of it need apply to this organism.
Class: Metabolism > Carbohydrate metabolism

[Reactions]
* D-Mannose 6-phosphate <=> D-Mannose 1-phosphate (R01818, EC 5.4.2.8). Catalysed by phosphomannomutase / phosphoglucomutase: C3L23_06530.
* D-Fructose 6-phosphate => D-Fructose 1,6-bisphosphate. ATP + D-Fructose 6-phosphate <=> ADP + D-Fructose 1,6-bisphosphate (R00756, EC 2.7.1.11). Catalysed by 6-phosphofructokinase 1: C3L23_04000.
* D-Fructose 1,6-bisphosphate => D-Fructose 6-phosphate. D-Fructose 1,6-bisphosphate + H2O <=> D-Fructose 6-phosphate + Orthophosphate (R00762, EC 3.1.3.11). Catalysed by fructose-1,6-bisphosphatase I: C3L23_06550.
* D-Fructose 1,6-bisphosphate <=> D-Glyceraldehyde 3-phosphate. D-Fructose 1,6-bisphosphate <=> Glycerone phosphate + D-Glyceraldehyde 3-phosphate (R01068, EC 4.1.2.13). Catalysed by fructose-bisphosphate aldolase, class II: C3L23_03250; fructose-bisphosphate aldolase / 6-deoxy-5-ketofructose 1-phosphate synthase: C3L23_03955.
* D-Glyceraldehyde 3-phosphate <=> Glycerone phosphate (R01015, EC 5.3.1.1). Catalysed by triosephosphate isomerase (TIM): C3L23_02450.
* D-Fructose 1-phosphate <=> Glycerone phosphate + D-Glyceraldehyde (R02568, EC 4.1.2.13). Catalysed by fructose-bisphosphate aldolase, class II: C3L23_03250; fructose-bisphosphate aldolase / 6-deoxy-5-ketofructose 1-phosphate synthase: C3L23_03955.
* L-Fuculose 1-phosphate => (S)-Lactaldehyde + Glycerone phosphate. L-Fuculose 1-phosphate <=> Glycerone phosphate + (S)-Lactaldehyde (R02262, EC 4.1.2.17). Catalysed by L-fuculose-phosphate aldolase: C3L23_04465.
* D-Allose 6-phosphate <=> D-Allulose 6-phosphate (R09030, EC 5.3.1.6). Catalysed by ribose 5-phosphate isomerase B: rpiB (C3L23_06365).
